A KEGG organism pathway
Organism: Pseudoduganella plicata (Prokaryotes > Bacteria > Betaproteobacteria > Pseudoduganella)
The steps and any description are KEGG's general ones. This genome's genes are matched to them by orthology.

Reactions:
- Hydrogen selenide => Selenophosphoric acid. ATP + Hydrogen selenide + H2O <=> AMP + Selenophosphoric acid + Orthophosphate (R03595, EC 2.7.9.3). Catalysed by selenide, water dikinase: selD (E1742_25420).
- Selenate => Adenylyl selenate. ATP + Selenate <=> Diphosphate + Adenylyl selenate (R04929, EC 2.7.7.4). Catalysed by sulfate adenylyltransferase subunit 1: E1742_23755; sulfate adenylyltransferase subunit 2: cysD (E1742_23760).
- Se-Methyl-L-selenocysteine => Methaneselenol. Se-Methyl-L-selenocysteine + H2O <=> Pyruvate + Ammonia + Methaneselenol (R09366, EC 4.4.1.1). Catalysed by cystathionine gamma-lyase: E1742_01220.
- L-Selenocystathionine => Selenohomocysteine. L-Selenocystathionine + H2O <=> Selenohomocysteine + Ammonia + Pyruvate (R04941, EC 4.4.1.13). Catalysed by cysteine-S-conjugate beta-lyase: E1742_01690.
- Selenohomocysteine => L-Selenomethionine. Selenohomocysteine + 5-Methyltetrahydropteroyltri-L-glutamate <=> L-Selenomethionine + Tetrahydropteroyltri-L-glutamate (R09365, EC 2.1.1.13, 2.1.1.14). Catalysed by 5-methyltetrahydrofolate--homocysteine methyltransferase: metH (E1742_20210); 5-methyltetrahydropteroyltriglutamate--homocysteine methyltransferase: metE (E1742_15415).
- L-Selenomethionine => Methaneselenol. L-Selenomethionine + H2O <=> Methaneselenol + Ammonia + 2-Oxobutanoate (R04770, EC 4.4.1.1). Catalysed by cystathionine gamma-lyase: E1742_01220.
- L-Selenomethionine => Selenomethionyl-tRNA(Met). ATP + L-Selenomethionine + tRNA(Met) <=> AMP + Diphosphate + Selenomethionyl-tRNA(Met) (R04773, EC 6.1.1.10). Catalysed by methionyl-tRNA synthetase: metG (E1742_06910).
- Selenite => Hydrogen selenide. Hydrogen selenide + 3 NADP+ + 3 H2O <=> Selenite + 3 NADPH + 5 H+ (R03596, EC 1.8.1.9). Catalysed by thioredoxin reductase (NADPH): E1742_03480, E1742_22995, trxB (E1742_25120).
- Methylselenic acid => Methaneselenol. 2 NADPH + 2 H+ + Methylselenic acid <=> 2 NADP+ + 2 H2O + Methaneselenol (R09372, EC 1.8.1.9). Catalysed by thioredoxin reductase (NADPH): E1742_03480, E1742_22995, trxB.

This pathway is Selenocompound metabolism - Pseudoduganella plicata.
KEGG pathway mpli00450
Class: Metabolism > Metabolism of other amino acids
